GDP-L-fucose biosynthesis via de novo pathway in Thermoflavifilum aggregans

Class: Nucleotide-sugar biosynthesis. Proteins placed by automatic annotation (unreviewed entries).

Sub-pathway: GDP-L-fucose from GDP-alpha-D-mannose
Step 2 of 2: GDP-L-fucose synthase (EC 1.1.1.271). Genes: fcl (BXY57_0448, A0A2M9CSL0)
  GDP-beta-L-fucose + NADP(+) = GDP-4-dehydro-alpha-D-rhamnose + NADPH + H(+) [RHEA:18885]
